Cysteine biosynthesis in Pseudorhizobium banfieldiae NT-26

Genome GCF_000967425.1 (Alphaproteobacteria); 5 of 8 orthologous groups present.

- CysN, Sulfate adenylyltransferase large subunit (COG2895; EC 2.7.7.4): NT26_RS03635 (WP_052637408.1, 495 aa)
  sulfate + ATP + H(+) = adenosine 5'-phosphosulfate + diphosphate
- CysH, Phosphoadenylyl sulfate (PAPS) reductase (COG0175; EC 1.8.4.8): NT26_RS01755 (WP_052637084.1, 282 aa), NT26_RS03625 (WP_052637406.1, 253 aa), NT26_RS03630 (WP_052637407.1, 317 aa), NT26_RS06685 (WP_052638011.1, 353 aa)
  [thioredoxin]-disulfide + sulfite + adenosine 3',5'-bisphosphate + 2 H(+) = [thioredoxin]-dithiol + 3'-phosphoadenylyl sulfate
- CysI, Sulfite reductase beta subunit (hemoprotein) (COG0155; EC 1.8.1.2): NT26_RS07875 (WP_052638259.1, 556 aa), NT26_RS14895 (WP_065814542.1, 437 aa)
  hydrogen sulfide + 3 NADP(+) + 3 H2O = sulfite + 3 NADPH + 4 H(+)
- CysE, Serine acetyltransferase (COG1045; EC 2.3.1.30): NT26_RS09810 (WP_052638626.1, 274 aa), NT26_RS15920 (WP_082077735.1, 210 aa)
  L-serine + acetyl-CoA = O-acetyl-L-serine + CoA
- CysK, Cysteine synthase (COG0031; EC 2.5.1.47): NT26_RS07440 (WP_052638185.1, 345 aa), NT26_RS20355 (WP_052641554.1, 322 aa)
  O-acetyl-L-serine + hydrogen sulfide = L-cysteine + acetate
Not found in this genome: MET3 (COG2046), CysC (COG0529), CysJ (COG0369)
